Pathway: Folate biosynthesis - Jejuibacter calystegiae
KEGG pathway izh00790
Organism: Jejuibacter calystegiae (Prokaryotes > Bacteria > Enterobacteria > Jejuibacter)
Projected from a reference pathway through KEGG orthologs, so not all of it need apply to this organism.
Class: Metabolism > Metabolism of cofactors and vitamins

[Tetrahydrofolate biosynthesis, GTP => THF (module M00126, complete in this genome)]
Step 1: GTP => Formamidopyrimidine nucleoside triphosphate. GTP + H2O <=> Formamidopyrimidine nucleoside triphosphate (R00428, EC 3.5.4.16). Catalysed by GTP cyclohydrolase IA: folE (FEM41_21900).
Step 2: Formamidopyrimidine nucleoside triphosphate => 2,5-Diaminopyrimidine nucleoside triphosphate. Formamidopyrimidine nucleoside triphosphate + H2O <=> 2,5-Diaminopyrimidine nucleoside triphosphate + Formate (R05046, EC 3.5.4.16). Catalysed by GTP cyclohydrolase IA: folE.
Step 3: 2,5-Diaminopyrimidine nucleoside triphosphate <=> 2,5-Diamino-6-(5'-triphosphoryl-3',4'-trihydroxy-2'-oxopentyl)-amino-4-oxopyrimidine (R05048, EC 3.5.4.16). Catalysed by GTP cyclohydrolase IA: folE.
Step 4: 2,5-Diamino-6-(5'-triphosphoryl-3',4'-trihydroxy-2'-oxopentyl)-amino-4-oxopyrimidine => 7,8-Dihydroneopterin 3'-triphosphate. 7,8-Dihydroneopterin 3'-triphosphate + H2O <=> 2,5-Diamino-6-(5'-triphosphoryl-3',4'-trihydroxy-2'-oxopentyl)-amino-4-oxopyrimidine (R04639, EC 3.5.4.16). Catalysed by GTP cyclohydrolase IA: folE.
Step 5: 7,8-Dihydroneopterin 3'-triphosphate => Dihydroneopterin phosphate. 7,8-Dihydroneopterin 3'-triphosphate + H2O <=> Dihydroneopterin phosphate + Diphosphate (R04638, EC 3.6.1.67). Catalysed by dihydroneopterin triphosphate diphosphatase: nudB (FEM41_20405).
Step 6: Dihydroneopterin phosphate => 7,8-Dihydroneopterin. Reaction R04621. No gene is listed for this step.
Step 7: 7,8-Dihydroneopterin => 6-(Hydroxymethyl)-7,8-dihydropterin. 7,8-Dihydroneopterin <=> Glycolaldehyde + 6-(Hydroxymethyl)-7,8-dihydropterin (R03504, EC 4.1.2.25). Catalysed by 7,8-dihydroneopterin aldolase/epimerase/oxygenase: folB (FEM41_01830).
Step 8: 6-(Hydroxymethyl)-7,8-dihydropterin => 6-Hydroxymethyl-7,8-dihydropterin diphosphate. ATP + 6-(Hydroxymethyl)-7,8-dihydropterin <=> AMP + 6-Hydroxymethyl-7,8-dihydropterin diphosphate (R03503, EC 2.7.6.3). Catalysed by 2-amino-4-hydroxy-6-hydroxymethyldihydropteridine diphosphokinase: folK (FEM41_09860).
Step 9: From the product of step 7: 6-(Hydroxymethyl)-7,8-dihydropterin => Dihydropteroate. 6-(Hydroxymethyl)-7,8-dihydropterin + 4-Aminobenzoate <=> Dihydropteroate + H2O (R03066, EC 2.5.1.15). Catalysed by dihydropteroate synthase: folP (FEM41_02730).
Step 10: From the product of step 8: 6-Hydroxymethyl-7,8-dihydropterin diphosphate => Dihydropteroate. 6-Hydroxymethyl-7,8-dihydropterin diphosphate + 4-Aminobenzoate <=> Diphosphate + Dihydropteroate (R03067, EC 2.5.1.15). Catalysed by dihydropteroate synthase: folP.
Step 11: Dihydropteroate => Dihydrofolate. ATP + Dihydropteroate + L-Glutamate <=> ADP + Orthophosphate + Dihydrofolate (R02237, EC 6.3.2.12, 6.3.2.17). Catalysed by dihydrofolate synthase / folylpolyglutamate synthase: folC (FEM41_22525).
Step 12: Dihydrofolate <=> Tetrahydrofolate. Tetrahydrofolate + NAD+ <=> Dihydrofolate + NADH + H+ (R00936, EC 1.5.1.3). Catalysed by dihydrofolate reductase: folA (FEM41_09310); dihydromonapterin reductase / dihydrofolate reductase: folM (FEM41_16675). Alternatively: Tetrahydrofolate + NADP+ <=> Dihydrofolate + NADPH + H+ (R00939, EC 1.5.1.3). Catalysed by dihydrofolate reductase: folA; dihydromonapterin reductase / dihydrofolate reductase: folM.

[PreQ1 biosynthesis, GTP => 7-Aminomethyl-7-deazaguanine (module M00988, complete in this genome)]
Step 1: GTP => Formamidopyrimidine nucleoside triphosphate. Reaction R00428 (folE), as in step 1 of module M00126.
Step 2: Formamidopyrimidine nucleoside triphosphate => 2,5-Diaminopyrimidine nucleoside triphosphate. Reaction R05046 (folE), as in step 2 of module M00126.
Step 3: 2,5-Diaminopyrimidine nucleoside triphosphate => 2,5-Diamino-6-(5'-triphosphoryl-3',4'-trihydroxy-2'-oxopentyl)-amino-4-oxopyrimidine. Reaction R05048 (folE), as in step 3 of module M00126.
Step 4: 2,5-Diamino-6-(5'-triphosphoryl-3',4'-trihydroxy-2'-oxopentyl)-amino-4-oxopyrimidine => 7,8-Dihydroneopterin 3'-triphosphate. Reaction R04639 (folE), as in step 4 of module M00126.
Step 5: 7,8-Dihydroneopterin 3'-triphosphate => 6-Carboxy-5,6,7,8-tetrahydropterin. 7,8-Dihydroneopterin 3'-triphosphate + H2O <=> 6-Carboxy-5,6,7,8-tetrahydropterin + Acetaldehyde + Triphosphate (R09959, EC 4.1.2.50). Catalysed by 6-pyruvoyltetrahydropterin/6-carboxytetrahydropterin synthase: queD (FEM41_00225).
Step 6: 6-Carboxy-5,6,7,8-tetrahydropterin => 7-Carboxy-7-carbaguanine. 6-Carboxy-5,6,7,8-tetrahydropterin <=> 7-Carboxy-7-carbaguanine + Ammonia (R10002, EC 4.3.99.3). Catalysed by 7-carboxy-7-deazaguanine synthase: queE (FEM41_00230).
Step 7: 7-Carboxy-7-carbaguanine => 7-Cyano-7-carbaguanine. 2 ATP + Ammonia + 7-Carboxy-7-carbaguanine <=> 2 AMP + 2 Diphosphate + 7-Cyano-7-carbaguanine (R09978, EC 6.3.4.20). Catalysed by 7-cyano-7-deazaguanine synthase: queC (FEM41_11045).
Step 8: 7-Cyano-7-carbaguanine => 7-Aminomethyl-7-carbaguanine. 7-Aminomethyl-7-carbaguanine + 2 NADP+ <=> 7-Cyano-7-carbaguanine + 2 NADPH + 2 H+ (R07605, EC 1.7.1.13). Catalysed by 7-cyano-7-deazaguanine reductase: queF (FEM41_00340).

[Molybdenum cofactor biosynthesis, GTP => molybdenum cofactor (module M00880, complete in this genome)]
Step 1: GTP => (8S)-3',8-Cyclo-7,8-dihydroguanosine 5'-triphosphate. GTP + S-Adenosyl-L-methionine + Reduced acceptor <=> (8S)-3',8-Cyclo-7,8-dihydroguanosine 5'-triphosphate + 5'-Deoxyadenosine + L-Methionine + Acceptor (R09394, EC 4.1.99.22). Catalysed by GTP 3',8-cyclase: moaA (FEM41_13820).
Step 2: (8S)-3',8-Cyclo-7,8-dihydroguanosine 5'-triphosphate => Precursor Z. (8S)-3',8-Cyclo-7,8-dihydroguanosine 5'-triphosphate + H2O <=> Precursor Z + Diphosphate (R11372, EC 4.6.1.17). Catalysed by cyclic pyranopterin monophosphate synthase: moaC (FEM41_13830).
Step 3: Precursor Z => Molybdopterin. Precursor Z + 2 Thiocarboxy-[sulfur-carrier protein] <=> Molybdopterin + 2 Sulfur-carrier protein (R09395, EC 2.8.1.12). Catalysed by molybdopterin synthase catalytic subunit: moaE (FEM41_13840).
Step 4: Molybdopterin => Adenylated molybdopterin. ATP + Molybdopterin <=> Diphosphate + Adenylated molybdopterin (R09726, EC 2.7.7.75). Catalysed by molybdopterin adenylyltransferase: moaB (FEM41_13825); molybdopterin adenylyltransferase: FEM41_09195.
Step 5: Adenylated molybdopterin => Molybdoenzyme molybdenum cofactor. Adenylated molybdopterin + Molybdate <=> Molybdoenzyme molybdenum cofactor + AMP + H2O (R09735, EC 2.10.1.1). Catalysed by molybdopterin molybdotransferase: moeA (FEM41_14015).

[Further reactions]
GTP => 2,5-Diamino-6-(5-phospho-D-ribosylamino)pyrimidin-4(3H)-one. GTP + 4 H2O <=> Formate + 2,5-Diamino-6-(5-phospho-D-ribosylamino)pyrimidin-4(3H)-one + 2 Orthophosphate (R00425, EC 3.5.4.25). Catalysed by GTP cyclohydrolase II: ribA (FEM41_18915).
7,8-Dihydroneopterin 3'-triphosphate => 6-Pyruvoyltetrahydropterin. 7,8-Dihydroneopterin 3'-triphosphate <=> 6-Pyruvoyltetrahydropterin + Triphosphate (R04286, EC 4.2.3.12). Catalysed by 6-pyruvoyltetrahydropterin/6-carboxytetrahydropterin synthase: queD.
7,8-Dihydroneopterin => 7,8-Dihydroxanthopterin. 7,8-Dihydroneopterin + Oxygen <=> 7,8-Dihydroxanthopterin + Formate + Glycolaldehyde (R11037, EC 1.13.11.81). Catalysed by 7,8-dihydroneopterin aldolase/epimerase/oxygenase: folB.
7,8-Dihydroneopterin <=> 7,8-Dihydromonapterin (R11073, EC 5.1.99.8). Catalysed by 7,8-dihydroneopterin aldolase/epimerase/oxygenase: folB.
7,8-Dihydromonapterin => 5,6,7,8-Tetrahydromonapterin. 5,6,7,8-Tetrahydromonapterin + NADP+ <=> 7,8-Dihydromonapterin + NADPH + H+ (R11019, EC 1.5.1.50). Catalysed by dihydromonapterin reductase / dihydrofolate reductase: folM.
Dihydrofolate <=> Folate. Dihydrofolate + NAD+ <=> Folate + NADH + H+ (R02235, EC 1.5.1.3). Catalysed by dihydrofolate reductase: folA.
Folate => Tetrahydrofolate. Tetrahydrofolate + 2 NAD+ <=> Folate + 2 NADH + 2 H+ (R00937, EC 1.5.1.3). Catalysed by dihydrofolate reductase: folA.
Tetrahydrofolate <=> THF-L-glutamate. ATP + Tetrahydrofolate + L-Glutamate <=> ADP + Orthophosphate + THF-L-glutamate (R00942, EC 6.3.2.17). Catalysed by dihydrofolate synthase / folylpolyglutamate synthase: folC.
Folate => Tetrahydrofolate. Tetrahydrofolate + 2 NADP+ <=> Folate + 2 NADPH + 2 H+ (R00940, EC 1.5.1.3). Catalysed by dihydrofolate reductase: folA.
Dihydrofolate <=> Folate. Dihydrofolate + NADP+ <=> Folate + NADPH + H+ (R02236, EC 1.5.1.3). Catalysed by dihydrofolate reductase: folA.
7,8-Dihydrobiopterin => Tetrahydrobiopterin. Tetrahydrobiopterin + NADP+ <=> 7,8-Dihydrobiopterin + NADPH + H+ (R11765, EC 1.5.1.3). Catalysed by dihydrofolate reductase: folA.
Molybdoenzyme molybdenum cofactor => Guanylyl molybdenum cofactor. Molybdoenzyme molybdenum cofactor + GTP <=> Guanylyl molybdenum cofactor + Diphosphate (R11581, EC 2.7.7.77). Catalysed by molybdopterin-guanine dinucleotide biosynthesis protein: mobA (FEM41_05420).
Molybdoenzyme molybdenum cofactor => Cytidylyl molybdenum cofactor. Molybdoenzyme molybdenum cofactor + CTP <=> Cytidylyl molybdenum cofactor + Diphosphate (R11582, EC 2.7.7.76). Catalysed by molybdenum cofactor cytidylyltransferase: FEM41_07470, FEM41_11960.
Chorismate => 4-Amino-4-deoxychorismate. Chorismate + L-Glutamine <=> 4-Amino-4-deoxychorismate + L-Glutamate (R01716, EC 2.6.1.85). Catalysed by para-aminobenzoate synthetase component II: pabA (FEM41_03535); para-aminobenzoate synthetase component I: pabB (FEM41_19635).
4-Amino-4-deoxychorismate => 4-Aminobenzoate. 4-Amino-4-deoxychorismate <=> 4-Aminobenzoate + Pyruvate (R05553, EC 4.1.3.38). Catalysed by 4-amino-4-deoxychorismate lyase: pabC (FEM41_15530).
THF-polyglutamate <=> THF-polyglutamate. ATP + THF-polyglutamate(n) + L-Glutamate <=> ADP + Orthophosphate + THF-polyglutamate(n+1) (R04241, EC 6.3.2.17). Catalysed by dihydrofolate synthase / folylpolyglutamate synthase: folC.

[Modules complete in this genome]
Tetrahydrofolate biosynthesis, GTP => THF (M00126)
Molybdenum cofactor biosynthesis, GTP => molybdenum cofactor (M00880)
PreQ1 biosynthesis, GTP => 7-Aminomethyl-7-deazaguanine (M00988)
